Organism: Davidia involucrata
Source: MapMan bin assignment (PLAZA 5.0)

Genes assigned to this bin (2):
- Dinv43030
- Dinv19235

MapMan bin: Protein homeostasis > ubiquitin-proteasome system > 26S proteasome > 19S regulatory particle > ATPase components > regulatory component RPT2
Identifier: 19.2.5.2.1.2
Parent bin: Protein homeostasis > ubiquitin-proteasome system > 26S proteasome > 19S regulatory particle > ATPase components
